Organism: Carpinus fangiana
Source: MapMan bin assignment (PLAZA 5.0)

Genes assigned to this bin (3):
- Cfa024590
- Cfa020911
- Cfa027207

MapMan bin: Solute transport > primary active transport > P-type ATPase superfamily > P5 family > P5-type cation-transporting ATPase (MIA)
Identifier: 24.1.2.5.1
Parent bin: Solute transport > primary active transport > P-type ATPase superfamily > P5 family
